Type X secretion system in Janthinobacterium Marseille

Genome GCF_000013625.1 (Betaproteobacteria); 1 of 6 orthologous groups present.

- ChiX, Type X secretion system peptidoglycan hydrolase component ChiX (COG6078): MMA_RS00450 (WP_143710513.1, 275 aa)
Not found in this genome: ChiW (COG6077), ChiY (COG6079), ChiZ (COG6080), LydA (COG6081), ZliS (COG3926)
